AGORA2 Prevotella denticola CRIS 18C A: Purine catabolism
Organism: Prevotella denticola CRIS 18C A
14 reactions and 16 genes.
Reactions are grouped by the subsystem they have in other AGORA2 strains.

1. 5aizc decarboxylase (5AIZCDC), EC 4.1.1.21
   5-amino-1-(5-phospho-D-ribosyl)imidazole-4-carboxylate + H+ → 5-amino-1-(5-phospho-D-ribosyl)imidazole + CO2  (cytoplasm)
   Genes: (unknown gene and HMPREF9303_RS08935) or HMPREF9303_RS08935

2. 5-Hydroxyisourate amidohydrolase (5HISAH)
   5-Hydroxyisourate + H2O ⇌ 5-Hydroxy-2-oxo-4-ureido-2,5-dihydro-1H-imidazole-5-carboxylate + H+  (cytoplasm)
   Genes: WP_004354210.1 or HMPREF9303_RS10060

3. 5-Nucleotidase (IMP) (NTD11), EC 3.1.3.5, 3.1.3.99
   H2O + IMP → Inosine + phosphate  (cytoplasm)
   Genes: HMPREF9303_RS12680 or HMPREF9303_RS00900 or HMPREF9303_RS00905

4. Purine-Nucleoside Phosphorylase (Inosine) (PUNP5), EC 2.4.2.1, 2.4.2.15
   Inosine + phosphate ⇌ Hypoxanthine + alpha-D-Ribose 1-phosphate  (cytoplasm)
   Genes: HMPREF9303_RS02760 or HMPREF9303_RS06165 or WP_025067425.1 or WP_004353124.1

5. Purine-Nucleoside Phosphorylase (Deoxyinosine) (PUNP6), EC 2.4.2.1, 2.4.2.4
   Deoxyinosine + phosphate ⇌ 2-Deoxy-D-ribose 1-phosphate + Hypoxanthine  (cytoplasm)
   Genes: HMPREF9303_RS02760 or HMPREF9303_RS06165 or WP_025067425.1

6. Purine-Nucleoside Phosphorylase (Deoxyadenosine) (PUNP2), EC 2.4.2.1
   2-deoxyadenosine + phosphate ⇌ 2-Deoxy-D-ribose 1-phosphate + Adenine  (cytoplasm)
   Genes: HMPREF9303_RS06165 or HMPREF9303_RS02760 or WP_025067425.1

7. Purine-Nucleoside Phosphorylase (Deoxyguanosine) (PUNP4), EC 2.4.2.1, 2.4.2.4
   Deoxyguanosine + phosphate ⇌ 2-Deoxy-D-ribose 1-phosphate + Guanine  (cytoplasm)
   Genes: HMPREF9303_RS06165 or HMPREF9303_RS02760 or WP_025067425.1

8. Purine-Nucleoside Phosphorylase (Guanosine) (PUNP3), EC 2.4.2.1, 2.4.2.15
   Guanosine + phosphate ⇌ Guanine + alpha-D-Ribose 1-phosphate  (cytoplasm)
   Genes: HMPREF9303_RS06165 or HMPREF9303_RS02760 or WP_025067425.1 or WP_004353124.1

9. Purine nucleoside:orthophosphate ribosyltransferase (PNSDOPRT)
   Nebularine + phosphate ⇌ Purine + alpha-D-Ribose 1-phosphate  (cytoplasm)
   Genes: WP_025067425.1

10. 5-Ureido-4-imidazole carboxylate hydrolase (UICH)
   5-Ureido-4-imidazole carboxylate + H2O + 2 H+ ⇌ 4-Amino-5-imidazolecarboxylic acid + CO2 + Ammonium  (cytoplasm)
   Genes: HMPREF9303_RS09985

11. Ureidoglycine aminohydrolase (URDGLYAH), EC 3.5.3.26
   H2O + Ureidoglycine ⇌ Ammonium + (-)-Ureidoglycolate  (cytoplasm)
   Genes: HMPREF9303_RS09985

12. xanthine phosphoribosyltransferase (XPPT), EC 2.4.2.22, 2.4.2.8
   5-Phospho-alpha-D-ribose 1-diphosphate + Xanthine → Diphosphate + Xanthosine 5-phosphate  (cytoplasm)
   Genes: 944557.3.736.peg

13. Xanthine phosphoribosyltransferase, reversible (XPPTr), EC 2.4.2.22, 2.4.2.8
   Diphosphate + Xanthosine 5-phosphate ⇌ 5-Phospho-alpha-D-ribose 1-diphosphate + Xanthine  (cytoplasm)
   Genes: HMPREF9303_RS00840 or WP_004352435.1 or HMPREF9303_RS03535

14. Xanthine:Oxygen Oxidoreductase (r0504), EC 1.17.3.2
   H2O + O2 + Xanthine → Hydrogen peroxide + Urate  (cytoplasm)
   Genes: WP_004352115.1